Pathway: Valine, leucine and isoleucine biosynthesis - Candidatus Mycobacterium wuenschmannii
KEGG pathway mwu00290
Organism: Candidatus Mycobacterium wuenschmannii (Prokaryotes > Bacteria > Actinomycetota > Mycobacterium)
Projected from a reference pathway through KEGG orthologs, so not all of it need apply to this organism.
Class: Metabolism > Amino acid metabolism

Valine/isoleucine biosynthesis, pyruvate => valine / 2-oxobutanoate => isoleucine (module M00019, complete in this genome)
Step 1: Pyruvate => (S)-2-Acetolactate. (S)-2-Acetolactate + CO2 <=> 2 Pyruvate (R00226, EC 2.2.1.6). Catalysed by acetolactate synthase I/II/III large subunit: PT015_01465, PT015_15250, PT015_19565, PT015_18650; acetolactate synthase I/III small subunit: ilvN (PT015_01470).
Step 2: (S)-2-Acetolactate <=> 3-Hydroxy-3-methyl-2-oxobutanoic acid (R05071, EC 1.1.1.86). Catalysed by ketol-acid reductoisomerase: ilvC (PT015_01475).
Step 3: 3-Hydroxy-3-methyl-2-oxobutanoic acid <=> (R)-2,3-Dihydroxy-3-methylbutanoate. (R)-2,3-Dihydroxy-3-methylbutanoate + NADP+ <=> 3-Hydroxy-3-methyl-2-oxobutanoic acid + NADPH + H+ (R04440, EC 1.1.1.86). Catalysed by ketol-acid reductoisomerase: ilvC.
  Alternative to steps 2-3: (S)-2-Acetolactate => (R)-2,3-Dihydroxy-3-methylbutanoate. (R)-2,3-Dihydroxy-3-methylbutanoate + NADP+ <=> (S)-2-Acetolactate + NADPH + H+ (R04439, EC 1.1.1.86). Catalysed by ketol-acid reductoisomerase: ilvC.
Step 4: (R)-2,3-Dihydroxy-3-methylbutanoate => 3-Methyl-2-oxobutanoic acid. (R)-2,3-Dihydroxy-3-methylbutanoate <=> 3-Methyl-2-oxobutanoic acid + H2O (R04441, EC 4.2.1.9). Catalysed by dihydroxy-acid dehydratase: ilvD (PT015_19280).
Step 5: 3-Methyl-2-oxobutanoic acid => L-Valine. L-Valine + 2-Oxoglutarate <=> 3-Methyl-2-oxobutanoic acid + L-Glutamate (R01214, EC 2.6.1.42). Catalysed by branched-chain amino acid aminotransferase: PT015_07195.
Step 6: New starting compound: 2-Oxobutanoate => (S)-2-Aceto-2-hydroxybutanoate. Pyruvate + 2-Oxobutanoate <=> (S)-2-Aceto-2-hydroxybutanoate + CO2 (R08648, EC 2.2.1.6). Catalysed by acetolactate synthase I/II/III large subunit: PT015_01465, PT015_15250, PT015_19565, PT015_18650; acetolactate synthase I/III small subunit: ilvN.
Step 7: (S)-2-Aceto-2-hydroxybutanoate <=> (R)-3-Hydroxy-3-methyl-2-oxopentanoate (R05069, EC 1.1.1.86). Catalysed by ketol-acid reductoisomerase: ilvC.
Step 8: (R)-3-Hydroxy-3-methyl-2-oxopentanoate <=> (R)-2,3-Dihydroxy-3-methylpentanoate. (R)-2,3-Dihydroxy-3-methylpentanoate + NADP+ <=> (R)-3-Hydroxy-3-methyl-2-oxopentanoate + NADPH + H+ (R05068, EC 1.1.1.86). Catalysed by ketol-acid reductoisomerase: ilvC.
Step 9: (R)-2,3-Dihydroxy-3-methylpentanoate => (S)-3-Methyl-2-oxopentanoic acid. (R)-2,3-Dihydroxy-3-methylpentanoate <=> (S)-3-Methyl-2-oxopentanoic acid + H2O (R05070, EC 4.2.1.9). Catalysed by dihydroxy-acid dehydratase: ilvD.
Step 10: (S)-3-Methyl-2-oxopentanoic acid => L-Isoleucine. L-Isoleucine + 2-Oxoglutarate <=> (S)-3-Methyl-2-oxopentanoic acid + L-Glutamate (R02199, EC 2.6.1.42). Catalysed by branched-chain amino acid aminotransferase: PT015_07195.

Leucine biosynthesis, 2-oxoisovalerate => 2-oxoisocaproate (module M00432, complete in this genome)
Step 1: 3-Methyl-2-oxobutanoic acid + Acetyl-CoA => alpha-Isopropylmalate. alpha-Isopropylmalate + CoA <=> Acetyl-CoA + 3-Methyl-2-oxobutanoic acid + H2O (R01213, EC 2.3.3.13). Catalysed by 2-isopropylmalate synthase: leuA (PT015_16345).
Step 2: alpha-Isopropylmalate <=> (2R,3S)-3-Isopropylmalate. alpha-Isopropylmalate <=> 2-Isopropylmaleate + H2O (R03968, EC 4.2.1.33). Catalysed by 3-isopropylmalate/(R)-2-methylmalate dehydratase large subunit: leuC (PT015_01520); 3-isopropylmalate/(R)-2-methylmalate dehydratase small subunit: leuD (PT015_01525). Then: (2R,3S)-3-Isopropylmalate <=> 2-Isopropylmaleate + H2O (R04001, EC 4.2.1.33). Catalysed by 3-isopropylmalate/(R)-2-methylmalate dehydratase large subunit: leuC; 3-isopropylmalate/(R)-2-methylmalate dehydratase small subunit: leuD.
Step 3: (2R,3S)-3-Isopropylmalate => 4-Methyl-2-oxopentanoate. (2R,3S)-3-Isopropylmalate + NAD+ <=> (2S)-2-Isopropyl-3-oxosuccinate + NADH + H+ (R04426, EC 1.1.1.85). Catalysed by 3-isopropylmalate dehydrogenase: PT015_01485. Then: 4-Methyl-2-oxopentanoate + CO2 <=> (2S)-2-Isopropyl-3-oxosuccinate (R01652). Non-enzymatic.

Isoleucine biosynthesis, pyruvate => 2-oxobutanoate (module M00535, partly present)
Step 1: Pyruvate => (R)-2-Methylmalate. Reaction R07399. No gene is listed for this step.
Step 2: (R)-2-Methylmalate => 2-Methylmaleate. (R)-2-Methylmalate <=> 2-Methylmaleate + H2O (R03896, EC 4.2.1.35). Catalysed by 3-isopropylmalate/(R)-2-methylmalate dehydratase large subunit: leuC; 3-isopropylmalate/(R)-2-methylmalate dehydratase small subunit: leuD.
Step 3: 2-Methylmaleate => D-erythro-3-Methylmalate. 2-Methylmaleate + H2O <=> D-erythro-3-Methylmalate (R03898, EC 4.2.1.35). Catalysed by 3-isopropylmalate/(R)-2-methylmalate dehydratase large subunit: leuC; 3-isopropylmalate/(R)-2-methylmalate dehydratase small subunit: leuD.
Step 4: D-erythro-3-Methylmalate => 2-Oxobutanoate. 2-Oxobutanoate + CO2 + NADH + H+ <=> D-erythro-3-Methylmalate + NAD+ (R00994, EC 1.1.1.85). Catalysed by 3-isopropylmalate dehydrogenase: PT015_01485.

Further reactions
  L-Threonine => 2-Oxobutanoate. L-Threonine <=> 2-Oxobutanoate + Ammonia (R00996, EC 4.3.1.19). Catalysed by threonine dehydratase: ilvA (PT015_04500).
  3-Methyl-2-oxobutanoic acid <=> L-Valine. L-Valine + Pyruvate <=> 3-Methyl-2-oxobutanoic acid + L-Alanine (R01215, EC 2.6.1.66). Catalysed by alanine-synthesizing transaminase: PT015_20110.
  L-Leucine <=> 4-Methyl-2-oxopentanoate. L-Leucine + 2-Oxoglutarate <=> 4-Methyl-2-oxopentanoate + L-Glutamate (R01090, EC 2.6.1.42). Catalysed by branched-chain amino acid aminotransferase: PT015_07195.

Modules complete in this genome
  Valine/isoleucine biosynthesis, pyruvate => valine / 2-oxobutanoate => isoleucine (M00019)
  Isoleucine biosynthesis, threonine => 2-oxobutanoate => isoleucine (M00570)
  Leucine biosynthesis, 2-oxoisovalerate => 2-oxoisocaproate (M00432)
